S-adenosyl-L-methionine biosynthesis in Pseudoteredinibacter isoporae

Class: Amino-acid biosynthesis. Proteins placed by automatic annotation (unreviewed entries).

Sub-pathway: S-adenosyl-L-methionine from L-methionine
Step 1 of 1: methionine adenosyltransferase (EC 2.5.1.6). Genes: metK (HNR48_000769, A0A7X0JSG9)
  L-methionine + ATP + H2O = S-adenosyl-L-methionine + phosphate + diphosphate [RHEA:21080]
